One subsystem of EMBL GEMs Desulfovibrio fairfieldensis CCUG 45958, a genome-scale metabolic model of Desulfovibrio fairfieldensis CCUG 45958: 127 reactions and 43 genes.
The model file names no subsystems; reactions are grouped by the subsystem or pathway that their identifiers have in BiGG, VMH, KEGG or MetaCyc, so a group may be only a fragment of its pathway.

- Acetoacetyl-ACP + H+ + Nicotinamide adenine dinucleotide phosphate - reduced <=> (3R)-3-Hydroxyacyl-[acyl-carrier protein] + Nicotinamide adenine dinucleotide phosphate in the cytosol. 3-oxoacyl-[acyl-carrier-protein] reductase (n-C4:0) (EC 1.1.1.100), encoded by WP_062251710.1 or WP_083522111.1.
- (3R)-3-Hydroxyacyl-[acyl-carrier protein] => But-2-enoyl-[acyl-carrier protein] + H2O in the cytosol. 3-hydroxyacyl-[acyl-carrier-protein] dehydratase (n-C4:0) (EC 4.2.1.58), encoded by WP_062253036.1.
- But-2-enoyl-[acyl-carrier protein] + H+ + Nicotinamide adenine dinucleotide - reduced => Butyryl-ACP (n-C4:0ACP) + Nicotinamide adenine dinucleotide in the cytosol. Enoyl-[acyl-carrier-protein] reductase (NADH) (n-C4:0) (EC 2.3.1.-), encoded by WP_008684971.1.
- Butyryl-ACP (n-C4:0ACP) + H+ + Malonyl-[acyl-carrier protein] => 3-Oxohexanoyl-[acyl-carrier protein] + Acyl carrier protein + CO2 in the cytosol. 3-oxoacyl-[acyl-carrier-protein] synthase (n-C6:0) (EC 2.3.1.86), encoded by WP_062251567.1 or WP_062251709.1 or WP_062251711.1 or WP_062254136.1.
- 3-Oxohexanoyl-[acyl-carrier protein] + H+ + Nicotinamide adenine dinucleotide phosphate - reduced <=> (R)-3-Hydroxyhexanoyl-[acyl-carrier protein] + Nicotinamide adenine dinucleotide phosphate in the cytosol. 3-oxoacyl-[acyl-carrier-protein] reductase (n-C6:0) (EC 2.3.1.86), encoded by WP_062251710.1 or WP_083522111.1.
- (R)-3-Hydroxyhexanoyl-[acyl-carrier protein] => H2O + Trans-Hex-2-enoyl-[acyl-carrier protein] in the cytosol. 3-hydroxyacyl-[acyl-carrier-protein] dehydratase (n-C6:0) (EC 4.2.1.59), encoded by WP_062253036.1.
- H+ + Nicotinamide adenine dinucleotide - reduced + Trans-Hex-2-enoyl-[acyl-carrier protein] => Hexanoyl-ACP (n-C6:0ACP) + Nicotinamide adenine dinucleotide in the cytosol. Enoyl-[acyl-carrier-protein] reductase (NADH) (n-C6:0) (EC 2.3.1.-), encoded by WP_008684971.1.
- H+ + Hexanoyl-ACP (n-C6:0ACP) + Malonyl-[acyl-carrier protein] => 3-Oxooctanoyl-[acyl-carrier protein] + Acyl carrier protein + CO2 in the cytosol. 3-oxoacyl-[acyl-carrier-protein] synthase (n-C8:0) (EC 2.3.1.86), encoded by WP_062251567.1 or WP_062251709.1 or WP_062251711.1 or WP_062254136.1.
- 3-Oxooctanoyl-[acyl-carrier protein] + H+ + Nicotinamide adenine dinucleotide phosphate - reduced <=> (R)-3-Hydroxyoctanoyl-[acyl-carrier protein] + Nicotinamide adenine dinucleotide phosphate in the cytosol. 3-oxoacyl-[acyl-carrier-protein] reductase (n-C8:0) (EC 2.3.1.86), encoded by WP_062251710.1 or WP_083522111.1.
- (R)-3-Hydroxyoctanoyl-[acyl-carrier protein] => H2O + Trans-Oct-2-enoyl-[acyl-carrier protein] in the cytosol. 3-hydroxyacyl-[acyl-carrier-protein] dehydratase (n-C8:0) (EC 4.2.1.59), encoded by WP_062253036.1.
- H+ + Nicotinamide adenine dinucleotide - reduced + Trans-Oct-2-enoyl-[acyl-carrier protein] => Nicotinamide adenine dinucleotide + Octanoyl-ACP (n-C8:0ACP) in the cytosol. Enoyl-[acyl-carrier-protein] reductase (NADH) (n-C8:0) (EC 2.3.1.-), encoded by WP_008684971.1.
- H+ + Malonyl-[acyl-carrier protein] + Octanoyl-ACP (n-C8:0ACP) => 3-Oxodecanoyl-[acyl-carrier protein] + Acyl carrier protein + CO2 in the cytosol. 3-oxoacyl-[acyl-carrier-protein] synthase (n-C10:0) (EC 2.3.1.86), encoded by WP_062251567.1 or WP_062251709.1 or WP_062251711.1 or WP_062254136.1.
- 3-Oxodecanoyl-[acyl-carrier protein] + H+ + Nicotinamide adenine dinucleotide phosphate - reduced <=> (R)-3-Hydroxydecanoyl-[acyl-carrier protein] + Nicotinamide adenine dinucleotide phosphate in the cytosol. 3-oxoacyl-[acyl-carrier-protein] reductase (n-C10:0) (EC 2.3.1.86), encoded by WP_062251710.1 or WP_083522111.1.
- (R)-3-Hydroxydecanoyl-[acyl-carrier protein] => H2O + Trans-Dec-2-enoyl-[acyl-carrier protein] in the cytosol. 3-hydroxyacyl-[acyl-carrier-protein] dehydratase (n-C10:0) (EC 4.2.1.59), encoded by WP_062253036.1.
- H+ + Nicotinamide adenine dinucleotide - reduced + Trans-Dec-2-enoyl-[acyl-carrier protein] => Decanoyl-ACP (n-C10:0ACP) + Nicotinamide adenine dinucleotide in the cytosol. Enoyl-[acyl-carrier-protein] reductase (NADH) (n-C10:0) (EC 2.3.1.-), encoded by WP_008684971.1.
- Decanoyl-ACP (n-C10:0ACP) + H+ + Malonyl-[acyl-carrier protein] => 3-Oxododecanoyl-[acyl-carrier protein] + Acyl carrier protein + CO2 in the cytosol. 3-oxoacyl-[acyl-carrier-protein] synthase (n-C12:0) (EC 2.3.1.86), encoded by WP_062251567.1 or WP_062251709.1 or WP_062251711.1 or WP_062254136.1.
- 3-Oxododecanoyl-[acyl-carrier protein] + H+ + Nicotinamide adenine dinucleotide phosphate - reduced <=> (R)-3-Hydroxydodecanoyl-[acyl-carrier protein] + Nicotinamide adenine dinucleotide phosphate in the cytosol. 3-oxoacyl-[acyl-carrier-protein] reductase (n-C12:0) (EC 2.3.1.86), encoded by WP_062251710.1 or WP_083522111.1.
- (R)-3-Hydroxydodecanoyl-[acyl-carrier protein] => H2O + Trans-Dodec-2-enoyl-[acyl-carrier protein] in the cytosol. 3-hydroxyacyl-[acyl-carrier-protein] dehydratase (n-C12:0) (EC 4.2.1.59), encoded by WP_062253036.1.
- H+ + Nicotinamide adenine dinucleotide - reduced + Trans-Dodec-2-enoyl-[acyl-carrier protein] => Dodecanoyl-ACP (n-C12:0ACP) + Nicotinamide adenine dinucleotide in the cytosol. Enoyl-[acyl-carrier-protein] reductase (NADH) (n-C12:0) (EC 2.3.1.-), encoded by WP_008684971.1.
- Dodecanoyl-ACP (n-C12:0ACP) + H+ + Malonyl-[acyl-carrier protein] => 3-Oxotetradecanoyl-[acyl-carrier protein] + Acyl carrier protein + CO2 in the cytosol. 3-oxoacyl-[acyl-carrier-protein] synthase (n-C14:0) (EC 2.3.1.86), encoded by WP_062251567.1 or WP_062251709.1 or WP_062251711.1 or WP_062254136.1.
- 3-Oxotetradecanoyl-[acyl-carrier protein] + H+ + Nicotinamide adenine dinucleotide phosphate - reduced <=> (R)-3-Hydroxytetradecanoyl-[acyl-carrier protein] + Nicotinamide adenine dinucleotide phosphate in the cytosol. 3-oxoacyl-[acyl-carrier-protein] reductase (n-C14:0) (EC 2.3.1.86), encoded by WP_062251710.1 or WP_083522111.1.
- (R)-3-Hydroxytetradecanoyl-[acyl-carrier protein] => H2O + Trans-Tetradec-2-enoyl-[acyl-carrier protein] in the cytosol. 3-hydroxyacyl-[acyl-carrier-protein] dehydratase (n-C14:0) (EC 4.2.1.59), encoded by WP_062253036.1.
- H+ + Nicotinamide adenine dinucleotide - reduced + Trans-Tetradec-2-enoyl-[acyl-carrier protein] => Myristoyl-ACP (n-C14:0ACP) + Nicotinamide adenine dinucleotide in the cytosol. Enoyl-[acyl-carrier-protein] reductase (NADH) (n-C14:0) (EC 2.3.1.-), encoded by WP_008684971.1.
- H+ + Malonyl-[acyl-carrier protein] + Myristoyl-ACP (n-C14:0ACP) => 3-Oxohexadecanoyl-[acyl-carrier protein] + Acyl carrier protein + CO2 in the cytosol. 3-oxoacyl-[acyl-carrier-protein] synthase (n-C16:0) (EC 2.3.1.86), encoded by WP_062251567.1 or WP_062251709.1 or WP_062251711.1 or WP_062254136.1.
- 3-Oxohexadecanoyl-[acyl-carrier protein] + H+ + Nicotinamide adenine dinucleotide phosphate - reduced <=> R-3-hydroxypalmitoyl-[acyl-carrier protein] + Nicotinamide adenine dinucleotide phosphate in the cytosol. 3-oxoacyl-[acyl-carrier-protein] reductase (n-C16:0) (EC 2.3.1.86), encoded by WP_062251710.1 or WP_083522111.1.
- R-3-hydroxypalmitoyl-[acyl-carrier protein] => H2O + Trans-Hexadec-2-enoyl-[acyl-carrier protein] in the cytosol. 3-hydroxyacyl-[acyl-carrier-protein] dehydratase (n-C16:0) (EC 4.2.1.59), encoded by WP_062253036.1.
- H+ + Nicotinamide adenine dinucleotide - reduced + Trans-Hexadec-2-enoyl-[acyl-carrier protein] => Nicotinamide adenine dinucleotide + Palmitoyl-ACP (n-C16:0ACP) in the cytosol. Enoyl-[acyl-carrier-protein] reductase (NADH) (n-C16:0) (EC 1.3.1.9), encoded by WP_008684971.1.
- H+ + Malonyl-[acyl-carrier protein] + Palmitoyl-ACP (n-C16:0ACP) => 3-Oxooctadecanoyl-[acyl-carrier protein] + Acyl carrier protein + CO2 in the cytosol. 3-oxoacyl-[acyl-carrier-protein] synthase (n-C18:0) (EC 2.3.1.41), encoded by WP_062251567.1 or WP_062251709.1 or WP_062251711.1 or WP_062254136.1.
- 3-Oxooctadecanoyl-[acyl-carrier protein] + H+ + Nicotinamide adenine dinucleotide phosphate - reduced <=> (R)-3-Hydroxyoctadecanoyl-[acyl-carrier protein] + Nicotinamide adenine dinucleotide phosphate in the cytosol. 3-oxoacyl-[acyl-carrier-protein] reductase (n-C18:0) (EC 1.1.1.100), encoded by WP_062251710.1 or WP_083522111.1.
- (R)-3-Hydroxyoctadecanoyl-[acyl-carrier protein] => H2O + Trans-octadec-2-enoyl-[acyl-carrier protein] in the cytosol. 3-hydroxyacyl-[acyl-carrier-protein] dehydratase (n-C18:0) (EC 4.2.1.61), encoded by WP_062253036.1.
- H+ + Nicotinamide adenine dinucleotide - reduced + Trans-octadec-2-enoyl-[acyl-carrier protein] => Nicotinamide adenine dinucleotide + Octadecanoyl-ACP (n-C18:0ACP) in the cytosol. Enoyl-[acyl-carrier-protein] reductase (NADH) (n-C18:0) (EC 1.3.1.9), encoded by WP_008684971.1.
- H+ + Nicotinamide adenine dinucleotide phosphate - reduced + Trans-octadec-2-enoyl-[acyl-carrier protein] => Nicotinamide adenine dinucleotide phosphate + Octadecanoyl-ACP (n-C18:0ACP) in the cytosol. Enoyl-[acyl-carrier-protein] reductase (NADPH) (n-C18:0) (EC 1.3.1.10), encoded by WP_008684971.1.
- Acyl carrier protein + ATP + Tetradecanoate (n-C14:0) => AMP + Myristoyl-ACP (n-C14:0ACP) + Diphosphate in the cytosol. Acyl-[acyl-carrier-protein] synthetase (n-C14:0) (EC 6.2.1.20), encoded by WP_062251610.1 or (WP_008684722.1 and WP_062251610.1).
- Acyl carrier protein + ATP + Tetradecenoate (n-C14:1) => AMP + Diphosphate + Cis-tetradec-7-enoyl-[acyl-carrier protein] (n-C14:1) in the cytosol. Acyl-[acyl-carrier-protein] synthetase  (n-C14:1) (EC 6.2.1.20), encoded by WP_062251610.1 or (WP_008684722.1 and WP_062251610.1).
- H+ + Malonyl-[acyl-carrier protein] + Cis-tetradec-7-enoyl-[acyl-carrier protein] (n-C14:1) => 3-oxo-cis-palm-9-eoyl-[acyl-carrier protein] + Acyl carrier protein + CO2 in the cytosol. 3-oxoacyl-[acyl-carrier-protein] synthase (n-C16:1) (EC 2.3.1.41), encoded by WP_062251567.1 or WP_062251709.1 or WP_062251711.1 or WP_062254136.1.
- 3-oxo-cis-palm-9-eoyl-[acyl-carrier protein] + H+ + Nicotinamide adenine dinucleotide phosphate - reduced => (R)-3-hydroxy-cis-palm-9-eoyl-[acyl-carrier protein] + Nicotinamide adenine dinucleotide phosphate in the cytosol. 3-oxoacyl-[acyl-carrier-protein] reductase (n-C16:1) (EC 1.1.1.100), encoded by WP_062251710.1 or WP_083522111.1.
- (R)-3-hydroxy-cis-palm-9-eoyl-[acyl-carrier protein] => H2O + Trans-3-cis-9-palmitoleoyl-[acyl-carrier protein] in the cytosol. 3-hydroxyacyl-[acyl-carrier-protein] dehydratase (n-C16:1) (EC 4.2.1.61), encoded by WP_062253036.1.
- H+ + Nicotinamide adenine dinucleotide - reduced + Trans-3-cis-9-palmitoleoyl-[acyl-carrier protein] => Cis-hexadec-9-enoyl-[acyl-carrier protein] (n-C16:1) + Nicotinamide adenine dinucleotide in the cytosol. Enoyl-[acyl-carrier-protein] reductase (NADH) (n-C16:1) (EC 1.3.1.9), encoded by WP_008684971.1.
- H+ + Cis-hexadec-9-enoyl-[acyl-carrier protein] (n-C16:1) + Malonyl-[acyl-carrier protein] => 3-oxo-cis-vacc-11-enoyl-[acyl-carrier protein] + Acyl carrier protein + CO2 in the cytosol. 3-oxoacyl-[acyl-carrier-protein] synthase (n-C18:1) (EC 2.3.1.179), encoded by WP_062251567.1 or WP_062251709.1 or WP_062251711.1 or WP_062254136.1.
- 3-oxo-cis-vacc-11-enoyl-[acyl-carrier protein] + H+ + Nicotinamide adenine dinucleotide phosphate - reduced => (R)-3-hydroxy-cis-vacc-11-enoyl-[acyl-carrier protein] + Nicotinamide adenine dinucleotide phosphate in the cytosol. 3-oxoacyl-[acyl-carrier-protein] reductase (n-C18:1) (EC 1.1.1.100), encoded by WP_062251710.1 or WP_083522111.1.
- (R)-3-hydroxy-cis-vacc-11-enoyl-[acyl-carrier protein] => H2O + Trans-3-cis-11-vacceoyl-[acyl-carrier protein] in the cytosol. 3-hydroxyacyl-[acyl-carrier-protein] dehydratase (n-C18:1) (EC 4.2.1.61), encoded by WP_062253036.1.
- H+ + Nicotinamide adenine dinucleotide - reduced + Trans-3-cis-11-vacceoyl-[acyl-carrier protein] => Nicotinamide adenine dinucleotide + Cis-octadec-11-enoyl-[acyl-carrier protein] (n-C18:1) in the cytosol. Enoyl-[acyl-carrier-protein] reductase (NADH) (n-C18:1) (EC 1.3.1.9), encoded by WP_008684971.1.
- H+ + Nicotinamide adenine dinucleotide phosphate - reduced + Trans-3-cis-11-vacceoyl-[acyl-carrier protein] => Nicotinamide adenine dinucleotide phosphate + Cis-octadec-11-enoyl-[acyl-carrier protein] (n-C18:1) in the cytosol. Enoyl-[acyl-carrier-protein] reductase (NADPH) (n-C18:1) (EC 1.3.1.10), encoded by WP_008684971.1.
- Acyl carrier protein + ATP + Hexadecanoate (n-C16:0) => AMP + Palmitoyl-ACP (n-C16:0ACP) + Diphosphate in the cytosol. Acyl-[acyl-carrier-protein] synthetase  (n-C16:0) (EC 6.2.1.20), encoded by WP_062251610.1 or (WP_008684722.1 and WP_062251610.1).
- Acyl carrier protein + ATP + Hexadecenoate (n-C16:1) => AMP + Cis-hexadec-9-enoyl-[acyl-carrier protein] (n-C16:1) + Diphosphate in the cytosol. Acyl-[acyl-carrier-protein] synthetase  (n-C16:1), encoded by WP_062251610.1 or (WP_008684722.1 and WP_062251610.1).
- Acyl carrier protein + ATP + Octadecenoate (n-C18:1) => AMP + Cis-octadec-11-enoyl-[acyl-carrier protein] (n-C18:1) + Diphosphate in the cytosol. Acyl-[acyl-carrier-protein] synthetase  (n-C18:1), encoded by WP_062251610.1 or (WP_008684722.1 and WP_062251610.1).
- Acyl carrier protein + ATP + Octadecanoate (n-C18:0) => AMP + Octadecanoyl-ACP (n-C18:0ACP) + Diphosphate in the cytosol. Acyl-[acyl-carrier-protein] synthetase  (n-C18:0) (EC 6.2.1.20), encoded by WP_062251610.1 or (WP_008684722.1 and WP_062251610.1).
- Acyl carrier protein + ATP + Dodecanoate (n-C12:0) => AMP + Dodecanoyl-ACP (n-C12:0ACP) + Diphosphate in the cytosol. Acyl-[acyl-carrier-protein] synthetase  (n-C12:0) (EC 6.2.1.), encoded by WP_062251610.1 or (WP_008684722.1 and WP_062251610.1).
- Acyl carrier protein + ATP + Decanoate (n-C10:0) => AMP + Decanoyl-ACP (n-C10:0ACP) + Diphosphate in the cytosol. Acyl-[acyl-carrier-protein] synthetase  (n-C10:0) (EC 6.2.1.20), encoded by WP_062251610.1 or (WP_008684722.1 and WP_062251610.1).
- Acyl carrier protein + ATP + Octanoate (n-C8:0) => AMP + Octanoyl-ACP (n-C8:0ACP) + Diphosphate in the cytosol. Acyl-[acyl-carrier-protein] synthetase  (n-C8:0) (EC 6.2.1.), encoded by WP_062251610.1 or (WP_008684722.1 and WP_062251610.1).
- H2O + Octanoyl-ACP (n-C8:0ACP) => Acyl carrier protein + H+ + Octanoate (n-C8:0) in the cytosol. Fatty-acyl-ACP hydrolase (EC 3.1.2.21), no gene assigned.
- H+ + Nicotinamide adenine dinucleotide phosphate - reduced + Trans-3-cis-9-palmitoleoyl-[acyl-carrier protein] => Cis-hexadec-9-enoyl-[acyl-carrier protein] (n-C16:1) + Nicotinamide adenine dinucleotide phosphate in the cytosol. Enoyl-[acyl-carrier-protein] reductase (NADPH) (n-C16:1) (EC 1.3.1.10), encoded by WP_008684971.1.
- H+ + Nicotinamide adenine dinucleotide phosphate - reduced + Trans-Hexadec-2-enoyl-[acyl-carrier protein] => Nicotinamide adenine dinucleotide phosphate + Palmitoyl-ACP (n-C16:0ACP) in the cytosol. Enoyl-[acyl-carrier-protein] reductase (NADPH) (n-C16:0) (EC 1.3.1.10), encoded by WP_008684971.1.
- H+ + Nicotinamide adenine dinucleotide phosphate - reduced + Trans-Tetradec-2-enoyl-[acyl-carrier protein] => Myristoyl-ACP (n-C14:0ACP) + Nicotinamide adenine dinucleotide phosphate in the cytosol. Enoyl-[acyl-carrier-protein] reductase (NADPH) (n-C14:0) (EC 2.3.1.86), encoded by WP_008684971.1.
- H+ + Nicotinamide adenine dinucleotide phosphate - reduced + Trans-Dodec-2-enoyl-[acyl-carrier protein] => Dodecanoyl-ACP (n-C12:0ACP) + Nicotinamide adenine dinucleotide phosphate in the cytosol. Enoyl-[acyl-carrier-protein] reductase (NADPH) (n-C12:0) (EC 2.3.1.86), encoded by WP_008684971.1.
- H+ + Nicotinamide adenine dinucleotide phosphate - reduced + Trans-Dec-2-enoyl-[acyl-carrier protein] => Decanoyl-ACP (n-C10:0ACP) + Nicotinamide adenine dinucleotide phosphate in the cytosol. Enoyl-[acyl-carrier-protein] reductase (NADPH) (n-C10:0) (EC 2.3.1.86), encoded by WP_008684971.1.
- Trans-Dec-2-enoyl-[acyl-carrier protein] <=> Cis-dec-3-enoyl-[acyl-carrier protein] (n-C10:1) in the cytosol. Trans-2-decenoyl-ACP isomerase, encoded by WP_062253036.1.
- Cis-dec-3-enoyl-[acyl-carrier protein] (n-C10:1) + H+ + Malonyl-[acyl-carrier protein] => 3-oxo-cis-dodec-5-enoyl-[acyl-carrier protein] + Acyl carrier protein + CO2 in the cytosol. 3-oxoacyl-[acyl-carrier-protein] synthase (n-C12:1) (EC 2.3.1.41), encoded by WP_062251567.1 or WP_062251709.1 or WP_062251711.1 or WP_062254136.1.
- 3-oxo-cis-dodec-5-enoyl-[acyl-carrier protein] + H+ + Nicotinamide adenine dinucleotide phosphate - reduced => (R)-3-hydroxy-cis-dodec-5-enoyl-[acyl-carrier protein] + Nicotinamide adenine dinucleotide phosphate in the cytosol. 3-oxoacyl-[acyl-carrier-protein] reductase (n-C12:1) (EC 1.1.1.100), encoded by WP_062251710.1 or WP_083522111.1.
- (R)-3-hydroxy-cis-dodec-5-enoyl-[acyl-carrier protein] => H2O + Trans-3-cis-5-dodecenoyl-[acyl-carrier protein] in the cytosol. 3-hydroxyacyl-[acyl-carrier-protein] dehydratase (n-C12:1) (EC 4.2.1.61), encoded by WP_062253036.1.
- H+ + Nicotinamide adenine dinucleotide - reduced + Trans-3-cis-5-dodecenoyl-[acyl-carrier protein] => Cis-dodec-5-enoyl-[acyl-carrier protein] (n-C12:1) + Nicotinamide adenine dinucleotide in the cytosol. Enoyl-[acyl-carrier-protein] reductase (NADH) (n-C12:1) (EC 1.3.1.9), encoded by WP_008684971.1.
- Cis-dodec-5-enoyl-[acyl-carrier protein] (n-C12:1) + H+ + Malonyl-[acyl-carrier protein] => 3-oxo-cis-myristol-7-eoyl-[acyl-carrier protein] + Acyl carrier protein + CO2 in the cytosol. 3-oxoacyl-[acyl-carrier-protein] synthase (n-C14:1) (EC 2.3.1.41), encoded by WP_062251567.1 or WP_062251709.1 or WP_062251711.1 or WP_062254136.1.
- 3-oxo-cis-myristol-7-eoyl-[acyl-carrier protein] + H+ + Nicotinamide adenine dinucleotide phosphate - reduced => (R)-3-hydroxy-cis-myristol-7-eoyl-[acyl-carrier protein] + Nicotinamide adenine dinucleotide phosphate in the cytosol. 3-oxoacyl-[acyl-carrier-protein] reductase (n-C14:1) (EC 1.1.1.100), encoded by WP_062251710.1 or WP_083522111.1.
- (R)-3-hydroxy-cis-myristol-7-eoyl-[acyl-carrier protein] => H2O + Trans-3-cis-7-myristoleoyl-[acyl-carrier protein] in the cytosol. 3-hydroxyacyl-[acyl-carrier-protein] dehydratase (n-C14:1) (EC 4.2.1.61), encoded by WP_062253036.1.
- H+ + Nicotinamide adenine dinucleotide - reduced + Trans-3-cis-7-myristoleoyl-[acyl-carrier protein] => Nicotinamide adenine dinucleotide + Cis-tetradec-7-enoyl-[acyl-carrier protein] (n-C14:1) in the cytosol. Enoyl-[acyl-carrier-protein] reductase (NADH) (n-C14:1) (EC 1.3.1.9), encoded by WP_008684971.1.
- H+ + Nicotinamide adenine dinucleotide phosphate - reduced + Trans-3-cis-7-myristoleoyl-[acyl-carrier protein] => Nicotinamide adenine dinucleotide phosphate + Cis-tetradec-7-enoyl-[acyl-carrier protein] (n-C14:1) in the cytosol. Enoyl-[acyl-carrier-protein] reductase (NADPH) (n-C14:1) (EC 1.3.1.10), encoded by WP_008684971.1.
- H+ + Nicotinamide adenine dinucleotide phosphate - reduced + Trans-3-cis-5-dodecenoyl-[acyl-carrier protein] => Cis-dodec-5-enoyl-[acyl-carrier protein] (n-C12:1) + Nicotinamide adenine dinucleotide phosphate in the cytosol. Enoyl-[acyl-carrier-protein] reductase (NADPH) (n-C12:1) (EC 1.3.1.10), encoded by WP_008684971.1.
- H+ + Nicotinamide adenine dinucleotide phosphate - reduced + Trans-Oct-2-enoyl-[acyl-carrier protein] => Nicotinamide adenine dinucleotide phosphate + Octanoyl-ACP (n-C8:0ACP) in the cytosol. Enoyl-[acyl-carrier-protein] reductase (NADPH) (n-C8:0) (EC 2.3.1.86), encoded by WP_008684971.1.
- H+ + Nicotinamide adenine dinucleotide phosphate - reduced + Trans-Hex-2-enoyl-[acyl-carrier protein] => Hexanoyl-ACP (n-C6:0ACP) + Nicotinamide adenine dinucleotide phosphate in the cytosol. Enoyl-[acyl-carrier-protein] reductase (NADPH) (n-C6:0) (EC 2.3.1.86), encoded by WP_008684971.1.
- But-2-enoyl-[acyl-carrier protein] + H+ + Nicotinamide adenine dinucleotide phosphate - reduced => Butyryl-ACP (n-C4:0ACP) + Nicotinamide adenine dinucleotide phosphate in the cytosol. Enoyl-[acyl-carrier-protein] reductase (NADPH) (n-C4:0) (EC 2.3.1.86), encoded by WP_008684971.1.
- 2 D-Alanine + ATP <=> ADP + D-Alanyl-D-alanine + H+ + Phosphate in the cytosol. D-alanine-D-alanine ligase (reversible) (EC 6.3.2.4), encoded by WP_062251569.1.
- D-Alanyl-D-alanine + ATP + UDP-N-acetylmuramoyl-L-alanyl-D-gamma-glutamyl-meso-2,6-diaminopimelate => ADP + H+ + Phosphate + UDP-N-acetylmuramoyl-L-alanyl-D-glutamyl-meso-2,6-diaminopimeloyl-D-alanyl-D-alanine in the cytosol. UDP-N-acetylmuramoyl-L-alanyl-D-glutamyl-meso-2,6-diaminopimeloyl-D-alanyl-D-alanine synthetase (EC 6.3.2.10), encoded by WP_062252246.1.
- Undecaprenyl phosphate + UDP-N-acetylmuramoyl-L-alanyl-D-glutamyl-meso-2,6-diaminopimeloyl-D-alanyl-D-alanine => Undecaprenyl-diphospho-N-acetylmuramoyl-L-alanyl-D-glutamyl-meso-2,6-diaminopimeloyl-D-alanyl-D-alanine + UMP in the cytosol. Phospho-N-acetylmuramoyl-pentapeptide-transferase (meso-2,6-diaminopimelate) (EC 2.7.8.13), encoded by WP_062252245.1.
- UDP-N-acetyl-D-glucosamine + Undecaprenyl-diphospho-N-acetylmuramoyl-L-alanyl-D-glutamyl-meso-2,6-diaminopimeloyl-D-alanyl-D-alanine => H+ + Undecaprenyl-diphospho-N-acetylmuramoyl-(N-acetylglucosamine)-L-ala-D-glu-meso-2,6-diaminopimeloyl-D-ala-D-ala + UDP in the cytosol. UDP-N-acetylglucosamine-N-acetylmuramyl-(pentapeptide)pyrophosphoryl-undecaprenol N-acetylglucosamine transferase (EC 2.4.1.227), encoded by WP_062252243.1.
- ATP [cytosol] + Coenzyme A [cytosol] + Decanoate (n-C10:0) [periplasm] + H+ [periplasm] => AMP [cytosol] + Decanoyl-CoA (n-C10:0CoA) [cytosol] + H+ [cytosol] + Diphosphate [cytosol]. Fatty-acid-CoA ligase (decanoate transport via vectoral Co-A coupling), encoded by WP_062253949.1 or WP_083521929.1.
- Decanoyl-CoA (n-C10:0CoA) + H2O => Coenzyme A + Decanoate (n-C10:0) + H+ in the cytosol. Fatty-acid-CoA thioesterase (decanoate) (EC 3.1.2.2), no gene assigned.
- ATP [cytosol] + Coenzyme A [cytosol] + Dodecanoate (n-C12:0) [periplasm] + H+ [periplasm] => AMP [cytosol] + Dodecanoyl-CoA (n-C12:0CoA) [cytosol] + H+ [cytosol] + Diphosphate [cytosol]. Fatty-acid-CoA ligase (dodecanoate transport via vectoral Co-A coupling), encoded by WP_062253949.1 or WP_083521929.1.
- Dodecanoyl-CoA (n-C12:0CoA) + H2O => Coenzyme A + Dodecanoate (n-C12:0) + H+ in the cytosol. Fatty-acid-CoA thioesterase (dodecanoate) (EC 3.1.2.2), no gene assigned.
- ATP [cytosol] + Coenzyme A [cytosol] + H+ [periplasm] + Tetradecanoate (n-C14:0) [periplasm] => AMP [cytosol] + H+ [cytosol] + Diphosphate [cytosol] + Tetradecanoyl-CoA (n-C14:0CoA) [cytosol]. Fatty-acid-CoA ligase (tetradecanoate transport via vectoral Co-A coupling), encoded by WP_062253949.1 or WP_083521929.1.
- H2O + Tetradecanoyl-CoA (n-C14:0CoA) => Coenzyme A + H+ + Tetradecanoate (n-C14:0) in the cytosol. Fatty-acid-CoA thioesterase (tetradecanoate) (EC 3.1.2.2), no gene assigned.
- ATP [cytosol] + Coenzyme A [cytosol] + H+ [periplasm] + Tetradecenoate (n-C14:1) [periplasm] => AMP [cytosol] + H+ [cytosol] + Diphosphate [cytosol] + Tetradecenoyl-CoA (n-C14:1CoA) [cytosol]. Fatty-acid-CoA ligase (tetradecenoate transport via vectoral Co-A coupling), encoded by WP_062253949.1 or WP_083521929.1.
- H2O + Tetradecenoyl-CoA (n-C14:1CoA) => Coenzyme A + H+ + Tetradecenoate (n-C14:1) in the cytosol. Fatty-acid-CoA thioesterase (tetradecenoate), no gene assigned.
- ATP [cytosol] + Coenzyme A [cytosol] + H+ [periplasm] + Hexadecanoate (n-C16:0) [periplasm] => AMP [cytosol] + H+ [cytosol] + Palmitoyl-CoA (n-C16:0CoA) [cytosol] + Diphosphate [cytosol]. Fatty-acid-CoA ligase (hexadecanoate transport via vectoral Co-A coupling), encoded by WP_062253949.1 or WP_083521929.1.
- H2O + Palmitoyl-CoA (n-C16:0CoA) => Coenzyme A + H+ + Hexadecanoate (n-C16:0) in the cytosol. Fatty-acid-CoA thioesterase (hexadecanoate) (EC 3.1.2.22), no gene assigned.
- ATP [cytosol] + Coenzyme A [cytosol] + H+ [periplasm] + Hexadecenoate (n-C16:1) [periplasm] => AMP [cytosol] + H+ [cytosol] + Hexadecenoyl-CoA (n-C16:1CoA) [cytosol] + Diphosphate [cytosol]. Fatty-acid-CoA ligase (hexadecenoate transport via vectoral Co-A coupling), encoded by WP_062253949.1 or WP_083521929.1.
- H2O + Hexadecenoyl-CoA (n-C16:1CoA) => Coenzyme A + H+ + Hexadecenoate (n-C16:1) in the cytosol. Fatty-acid-CoA thioesterase (hexadecenoate), no gene assigned.
- ATP [cytosol] + Coenzyme A [cytosol] + H+ [periplasm] + Octadecanoate (n-C18:0) [periplasm] => AMP [cytosol] + H+ [cytosol] + Diphosphate [cytosol] + Stearoyl-CoA (n-C18:0CoA) [cytosol]. Fatty-acid-CoA ligase (octadecanoate transport via vectoral Co-A coupling), encoded by WP_062253949.1 or WP_083521929.1.
- H2O + Stearoyl-CoA (n-C18:0CoA) => Coenzyme A + H+ + Octadecanoate (n-C18:0) in the cytosol. Fatty-acid-CoA thioesterase (octadecanoate) (EC 3.1.2.2), no gene assigned.
- ATP [cytosol] + Coenzyme A [cytosol] + H+ [periplasm] + Octadecenoate (n-C18:1) [periplasm] => AMP [cytosol] + H+ [cytosol] + Octadecenoyl-CoA (n-C18:1CoA) [cytosol] + Diphosphate [cytosol]. Fatty-acid-CoA ligase (octadecenoate transport via vectoral Co-A coupling), encoded by WP_062253949.1 or WP_083521929.1.
- H2O + Octadecenoyl-CoA (n-C18:1CoA) => Coenzyme A + H+ + Octadecenoate (n-C18:1) in the cytosol. Fatty-acid-CoA thioesterase (octadecenoate), no gene assigned.
- ATP [cytosol] + Coenzyme A [cytosol] + H+ [periplasm] + Hexanoate (n-C6:0) [periplasm] => AMP [cytosol] + H+ [cytosol] + Hexanoyl-CoA (n-C6:0CoA) [cytosol] + Diphosphate [cytosol]. Fatty-acid-CoA ligase (hexanoate transport via vectoral Co-A coupling), encoded by WP_062253949.1 or WP_083521929.1.
- H2O + Hexanoyl-CoA (n-C6:0CoA) => Coenzyme A + H+ + Hexanoate (n-C6:0) in the cytosol. Fatty-acid-CoA thioesterase (hexanoate), no gene assigned.
- ATP [cytosol] + Coenzyme A [cytosol] + H+ [periplasm] + Octanoate (n-C8:0) [periplasm] => AMP [cytosol] + H+ [cytosol] + Octanoyl-CoA (n-C8:0CoA) [cytosol] + Diphosphate [cytosol]. Fatty-acid-CoA ligase (octanoate transport via vectoral Co-A coupling), encoded by WP_062253949.1 or WP_083521929.1.
- Acetyl-CoA + D-Glucosamine 1-phosphate => N-Acetyl-D-glucosamine 1-phosphate + Coenzyme A + H+ in the cytosol. Glucosamine-1-phosphate N-acetyltransferase (EC 2.3.1.157), encoded by WP_062251511.1 or WP_083521992.1.
- N-Acetyl-D-glucosamine 1-phosphate + H+ + UTP => Diphosphate + UDP-N-acetyl-D-glucosamine in the cytosol. UDP-N-acetylglucosamine diphosphorylase (EC 2.7.7.23), encoded by WP_062251511.1 or WP_083521992.1.
- Phosphoenolpyruvate + UDP-N-acetyl-D-glucosamine => Phosphate + UDP-N-acetyl-3-O-(1-carboxyvinyl)-D-glucosamine in the cytosol. UDP-N-acetylglucosamine 1-carboxyvinyltransferase (EC 2.5.1.7), encoded by WP_062251269.1.
- H+ + Nicotinamide adenine dinucleotide phosphate - reduced + UDP-N-acetyl-3-O-(1-carboxyvinyl)-D-glucosamine => Nicotinamide adenine dinucleotide phosphate + UDP-N-acetylmuramate in the cytosol. UDP-N-acetylenolpyruvoylglucosamine reductase (EC 1.3.1.98), encoded by WP_062252241.1.
- L-Alanine + ATP + UDP-N-acetylmuramate => ADP + H+ + Phosphate + UDP-N-acetylmuramoyl-L-alanine in the cytosol. UDP-N-acetylmuramoyl-L-alanine synthetase (EC 6.3.2.8), encoded by WP_062252242.1.
- ATP + D-Glutamate + UDP-N-acetylmuramoyl-L-alanine => ADP + H+ + Phosphate + UDP-N-acetylmuramoyl-L-alanyl-D-glutamate in the cytosol. UDP-N-acetylmuramoyl-L-alanyl-D-glutamate synthetase (EC 6.3.2.9), encoded by WP_062252244.1.
- Meso-2,6-Diaminoheptanedioate + ATP + UDP-N-acetylmuramoyl-L-alanyl-D-glutamate => ADP + H+ + Phosphate + UDP-N-acetylmuramoyl-L-alanyl-D-gamma-glutamyl-meso-2,6-diaminopimelate in the cytosol. UDP-N-acetylmuramoyl-L-alanyl-D-glutamyl-meso-2,6-diaminopimelate synthetase (EC 6.3.2.13), encoded by WP_062252247.1.
- CTP + D-Glucose 1-phosphate + H+ <=> Diphosphate + CDP-glucose in the cytosol. Alpha-D-glucose cytidylyltransferase (EC 2.7.7.33), encoded by WP_008686113.1.
- CDP-glucose => H2O + CDP-4-dehydro-6-deoxy-D-glucose in the cytosol. CDP glucose 4 6 dehydratase (EC 4.2.1.45), no gene assigned.
- H+ + Nicotinamide adenine dinucleotide - reduced + CDP-4-dehydro-6-deoxy-D-glucose => H2O + Nicotinamide adenine dinucleotide + CDP-4-dehydro-3-6-dideoxy-D-glucose in the cytosol. CDP 4 dehydro 6 deoxyglucose reductase, no gene assigned.
- H+ + Nicotinamide adenine dinucleotide - reduced + CDP-4-dehydro-3-6-dideoxy-D-glucose => Nicotinamide adenine dinucleotide + CDP-abequose in the cytosol. CDP abequose synthase, no gene assigned.
- CDP-abequose + Undecaprenyl diphosphate galactose-rhamnose-mannose => CDP + H+ + Undecaprenyl diphosphate galactose-rhamnose-mannose-abequose in the cytosol. Abequosyl transferase, no gene assigned.
- Acetyl-CoA + Undecaprenyl diphosphate galactose-rhamnose-mannose-abequose => Coenzyme A + Undecaprenyl diphosphate galactose-rhamnose-mannose-abequose-acetyl in the cytosol. O-antigen Acetyl-Transferase, no gene assigned.
- DTTP + D-Glucose 1-phosphate + H+ => DTDPglucose + Diphosphate in the cytosol. Glucose-1-phosphate thymidylyltransferase (EC 2.7.7.24), encoded by WP_008686113.1 or WP_062252215.1 or WP_062253191.1.
- DTDPglucose => DTDP-4-dehydro-6-deoxy-D-glucose + H2O in the cytosol. DTDPglucose 4,6-dehydratase (EC 4.2.1.46), encoded by WP_062251577.1 or WP_062252214.1 or WP_062252222.1 or WP_062254352.1 or WP_083522074.1.
- DTDP-4-dehydro-6-deoxy-D-glucose => DTDP-4-dehydro-6-deoxy-L-mannose in the cytosol. DTDP-4-dehydrorhamnose 3,5-epimerase (EC 5.1.3.13), encoded by WP_062252216.1.
- DTDP-4-dehydro-6-deoxy-L-mannose + H+ + Nicotinamide adenine dinucleotide phosphate - reduced => DTDP-L-rhamnose + Nicotinamide adenine dinucleotide phosphate in the cytosol. DTDP-4-dehydrorhamnose reductase (EC 1.1.1.133), encoded by WP_062251623.1.
- DTDP-L-rhamnose + Undecaprenyl diphosphate galactose => DTDP + H+ + Undecaprenyl diphosphate galactose-rhamnose in the cytosol. Rhamnosyl transferase, no gene assigned.
- GDP-D-mannose + Undecaprenyl diphosphate galactose-rhamnose => GDP + H+ + Undecaprenyl diphosphate galactose-rhamnose-mannose in the cytosol. Mannosyl transferase, no gene assigned.
- D-Glucose 1-phosphate + H+ + UTP => Diphosphate + UDPglucose in the cytosol. UTP-glucose-1-phosphate uridylyltransferase (irreversible) (EC 2.7.7.9), encoded by WP_008685167.1.
- H2O + 2 Nicotinamide adenine dinucleotide + UDPglucose => 3 H+ + 2 Nicotinamide adenine dinucleotide - reduced + UDP-D-glucuronate in the cytosol. UDPglucose 6-dehydrogenase (EC 1.1.1.22), encoded by WP_008684049.1.
- D-Fructose 6-phosphate + L-Glutamine => D-Glucosamine 6-phosphate + L-Glutamate in the cytosol. Glutamine-fructose-6-phosphate transaminase (EC 2.6.1.16), encoded by WP_062254017.1.
- D-Glucosamine 1-phosphate <=> D-Glucosamine 6-phosphate in the cytosol. Phosphoglucosamine mutase (EC 5.4.2.10), encoded by WP_062252062.1 or WP_062252887.1.
- D-Glutamate <=> L-Glutamate in the cytosol. Glutamate racemase (EC 5.1.1.3), encoded by WP_008682783.1.
- H2O + Two disacharide linked murein units, pentapeptide crosslinked tetrapeptide (A2pm->D-ala) (middle of chain) => D-Alanine + Two disacharide linked murein units, tetrapeptide corsslinked tetrapeptide (A2pm->D-ala) (middle of chain) in the extracellular space. Murein D,D-carboxypeptidase (murein5px4p) (periplasm) (EC 3.4.16.4), encoded by WP_083522152.1.
- H2O + Three disacharide linked murein units (pentapeptide crosslinked tetrapeptide (A2pm->D-ala) tetrapeptide corsslinked tetrapeptide (A2pm->D-ala)) (middle of chain) => D-Alanine + Three disacharide linked murein units (tetrapeptide crosslinked tetrapeptide (A2pm->D-ala) & tetrapeptide corsslinked tetrapeptide (A2pm->D-ala)) (middle of chain) in the extracellular space. Murein D,D-carboxypeptidase (murein5px4px4p) (periplasm) (EC 3.4.16.4), encoded by WP_083522152.1.
- H2O + Two linked disacharide pentapeptide murein units (uncrosslinked, middle of chain) => D-Alanine + Two linked disacharide pentapeptide and tetrapeptide murein units (uncrosslinked, middle of chain) in the extracellular space. Murein D,D-carboxypeptidase (murein5p5p) (periplasm) (EC 3.4.16.4), encoded by WP_083522152.1.
- H2O + Two linked disacharide pentapeptide and tetrapeptide murein units (uncrosslinked, middle of chain) => D-Alanine + Two linked disacharide tetrapeptide murein units (uncrosslinked, middle of chain) in the extracellular space. Murein D,D-carboxypeptidase (murein5p4p) (periplasm) (EC 3.4.16.4), encoded by WP_083522152.1.
- H2O + Two linked disacharide pentapeptide and tripeptide murein units (uncrosslinked, middle of chain) => D-Alanine + Two linked disacharide tetrapeptide and tripeptide murein units (uncrosslinked, middle of chain) in the extracellular space. Murein D,D-carboxypeptidase (murein5p3p) (periplasm) (EC 3.4.16.4), encoded by WP_083522152.1.
- H2O + 1D-myo-Inositol 1-phosphate => Myo-Inositol + Phosphate in the cytosol. Myo-inositol 1-phosphatase (EC 3.1.3.25), encoded by WP_062252093.1.
- H2O + Undecaprenyl diphosphate => H+ + Phosphate + Undecaprenyl phosphate in the cytosol. Undecaprenyl-diphosphatase, encoded by WP_008683989.1.
- 2 H+ + Undecaprenyl phosphate + UDPgalactose => UMP + Undecaprenyl diphosphate galactose in the cytosol. Undecaprenol-phosphate galactosephosphotransferase, no gene assigned.
- GDP-D-mannose + H2O => GMP + 2 H+ + D-Mannose 1-phosphate in the cytosol. GDP-mannose phyrophosphatase (EC 3.6.1.21), no gene assigned.
- GDP + H+ + D-Mannose 1-phosphate => GDP-D-mannose + Phosphate in the cytosol. Mannose-1-phosphate guanylyltransferase (GDP) (EC 2.7.7.22), encoded by WP_062251485.1 or WP_083521992.1.

Subsystem: Cell Envelope Biosynthesis